A KEGG organism pathway
Organism: Shewanella psychrophila (Prokaryotes > Bacteria > other Gammaproteobacteria > Shewanella)
Genes are placed on KEGG's reference pathway by orthology. The organism may not use every step.

Reaction sequence 1:
1) Chorismate <=> Isochorismate (R01717, EC 5.4.4.2). Catalysed by menaquinone-specific isochorismate synthase: Sps_00176.
2) Isochorismate => 2-Succinyl-5-enolpyruvyl-6-hydroxy-3-cyclohexene-1-carboxylate. Isochorismate + 2-Oxoglutarate <=> 2-Succinyl-5-enolpyruvyl-6-hydroxy-3-cyclohexene-1-carboxylate + CO2 (R08165, EC 2.2.1.9). Catalysed by 2-succinyl-5-enolpyruvyl-6-hydroxy-3-cyclohexene-1-carboxylate synthase: Sps_00299.
3) 2-Succinyl-5-enolpyruvyl-6-hydroxy-3-cyclohexene-1-carboxylate => (1R,6R)-6-Hydroxy-2-succinylcyclohexa-2,4-diene-1-carboxylate. 2-Succinyl-5-enolpyruvyl-6-hydroxy-3-cyclohexene-1-carboxylate <=> (1R,6R)-6-Hydroxy-2-succinylcyclohexa-2,4-diene-1-carboxylate + Pyruvate (R08166, EC 4.2.99.20). Catalysed by 2-succinyl-6-hydroxy-2,4-cyclohexadiene-1-carboxylate synthase: Sps_00298.
4) (1R,6R)-6-Hydroxy-2-succinylcyclohexa-2,4-diene-1-carboxylate => 2-Succinylbenzoate. 2-Succinylbenzoate + H2O <=> (1R,6R)-6-Hydroxy-2-succinylcyclohexa-2,4-diene-1-carboxylate (R04031, EC 4.2.1.113). Catalysed by o-succinylbenzoate synthase: Sps_00297.
5) 2-Succinylbenzoate => 2-Succinylbenzoyl-CoA. ATP + 2-Succinylbenzoate + CoA <=> AMP + Diphosphate + 2-Succinylbenzoyl-CoA (R04030, EC 6.2.1.26). Catalysed by o-succinylbenzoate---CoA ligase: Sps_00296.
6) 2-Succinylbenzoyl-CoA <=> 1,4-Dihydroxy-2-naphthoyl-CoA. 2-Succinylbenzoyl-CoA <=> 1,4-Dihydroxy-2-naphthoyl-CoA + H2O (R07263, EC 4.1.3.36). Catalysed by naphthoate synthase: Sps_05641.
7) 1,4-Dihydroxy-2-naphthoyl-CoA => 1,4-Dihydroxy-2-naphthoate. 1,4-Dihydroxy-2-naphthoyl-CoA + H2O <=> 1,4-Dihydroxy-2-naphthoate + CoA (R07262, EC 3.1.2.28). Catalysed by 1,4-dihydroxy-2-naphthoyl-CoA hydrolase: Sps_02849.
8) 1,4-Dihydroxy-2-naphthoate + all-trans-Polyprenyl diphosphate => Demethylmenaquinol. all-trans-Polyprenyl diphosphate + 1,4-Dihydroxy-2-naphthoate <=> Demethylmenaquinol + Diphosphate + CO2 (R10757, EC 2.5.1.74). Catalysed by 1,4-dihydroxy-2-naphthoate polyprenyltransferase: Sps_02061.
9) Demethylmenaquinol => Menaquinol. Demethylmenaquinol + S-Adenosyl-L-methionine <=> Menaquinol + S-Adenosyl-L-homocysteine (R09736, EC 2.1.1.163). Catalysed by demethylmenaquinone methyltransferase / 2-methoxy-6-polyprenyl-1,4-benzoquinol methylase: Sps_03049.

Reaction sequence 2:
1) Chorismate <=> 4-Hydroxybenzoate. 4-Hydroxybenzoate + Pyruvate <=> Chorismate (R01302, EC 4.1.3.40). Catalysed by chorismate lyase: Sps_05533.
2) 4-Hydroxybenzoate + all-trans-Polyprenyl diphosphate => 4-Hydroxy-3-polyprenylbenzoate. all-trans-Polyprenyl diphosphate + 4-Hydroxybenzoate <=> 4-Hydroxy-3-polyprenylbenzoate + Diphosphate (R05000, EC 2.5.1.39). Catalysed by 4-hydroxybenzoate polyprenyltransferase: Sps_03137.
3) 4-Hydroxy-3-polyprenylbenzoate => 2-Polyprenylphenol. 2-Polyprenylphenol + CO2 <=> 4-Hydroxy-3-polyprenylbenzoate (R04985, EC 4.1.1.98). Catalysed by 4-hydroxy-3-polyprenylbenzoate decarboxylase: Sps_03200; flavin prenyltransferase: Sps_04996.
4) 2-Polyprenylphenol => 2-Polyprenyl-6-hydroxyphenol. 2-Polyprenylphenol + NADPH + H+ + Oxygen <=> 2-Polyprenyl-6-hydroxyphenol + NADP+ + H2O (R08768, EC 1.14.13.240). Catalysed by 2-polyprenylphenol 6-hydroxylase: Sps_04851.
5) 2-Polyprenyl-6-hydroxyphenol => 2-Polyprenyl-6-methoxyphenol. 2-Polyprenyl-6-hydroxyphenol + S-Adenosyl-L-methionine <=> 2-Polyprenyl-6-methoxyphenol + S-Adenosyl-L-homocysteine (R08769, EC 2.1.1.222). Catalysed by 2-polyprenyl-6-hydroxyphenyl methylase / 3-demethylubiquinone-9 3-methyltransferase: Sps_00002, Sps_00811.
6) 2-Polyprenyl-6-methoxyphenol => 2-Methoxy-6-all-trans-polyprenyl-1,4-benzoquinol. 2-Polyprenyl-6-methoxyphenol + Oxygen <=> 2-Methoxy-6-all-trans-polyprenyl-1,4-benzoquinol + H2O (R12658, EC 1.14.13.-). Catalysed by 2-octaprenyl-6-methoxyphenol hydroxylase: Sps_04852.
7) 2-Methoxy-6-all-trans-polyprenyl-1,4-benzoquinol => 5-Methoxy-2-methyl-3-(all-trans-polyprenyl)benzene-1,4-diol. S-Adenosyl-L-methionine + 2-Methoxy-6-all-trans-polyprenyl-1,4-benzoquinol <=> S-Adenosyl-L-homocysteine + 5-Methoxy-2-methyl-3-(all-trans-polyprenyl)benzene-1,4-diol (R09737, EC 2.1.1.201). Catalysed by demethylmenaquinone methyltransferase / 2-methoxy-6-polyprenyl-1,4-benzoquinol methylase: Sps_03049.
8) 5-Methoxy-2-methyl-3-(all-trans-polyprenyl)benzene-1,4-diol => 3-Demethylubiquinol. 5-Methoxy-2-methyl-3-(all-trans-polyprenyl)benzene-1,4-diol + Reduced acceptor + Oxygen <=> 3-Demethylubiquinol + Acceptor + H2O (R12067, EC 1.14.99.60). Catalysed by 3-demethoxyubiquinol 3-hydroxylase: Sps_04360.
9) 3-Demethylubiquinol => Ubiquinol. S-Adenosyl-L-methionine + 3-Demethylubiquinol <=> S-Adenosyl-L-homocysteine + Ubiquinol (R12657, EC 2.1.1.64). Catalysed by 2-polyprenyl-6-hydroxyphenyl methylase / 3-demethylubiquinone-9 3-methyltransferase: Sps_00002, Sps_00811.

Reaction sequence 3:
1) Chorismate <=> 4-Hydroxybenzoate. Reaction R01302 (Sps_05533), as in step 1 of reaction sequence 2.
2) 4-Hydroxybenzoate + all-trans-Polyprenyl diphosphate => 4-Hydroxy-3-polyprenylbenzoate. Reaction R05000 (Sps_03137), as in step 2 of reaction sequence 2.
3) 4-Hydroxy-3-polyprenylbenzoate => 2-Polyprenylphenol. Reaction R04985 (Sps_03200, Sps_04996), as in step 3 of reaction sequence 2.
4) 2-Polyprenylphenol => 2-Polyprenyl-6-hydroxyphenol. 2-Polyprenylphenol + Prephenate + Acceptor <=> 2-Polyprenyl-6-hydroxyphenol + Phenylpyruvate + CO2 + Reduced acceptor (R13439, EC 1.97.1.15). Catalysed by 2-(all-trans-polyprenyl)phenol 6-hydroxylase (prephenate) UbiU: Sps_04193; 2-(all-trans-polyprenyl)phenol 6-hydroxylase (prephenate) UbiV: Sps_04194.
5) 2-Polyprenyl-6-hydroxyphenol => 2-Polyprenyl-6-methoxyphenol. Reaction R08769 (Sps_00002, Sps_00811), as in step 5 of reaction sequence 2.
6) 2-Polyprenyl-6-methoxyphenol => 2-Methoxy-6-all-trans-polyprenyl-1,4-benzoquinol. 2-Polyprenyl-6-methoxyphenol + Prephenate + Acceptor <=> 2-Methoxy-6-all-trans-polyprenyl-1,4-benzoquinol + Phenylpyruvate + CO2 + Reduced acceptor (R13440, EC 1.97.1.15). Catalysed by 2-(all-trans-polyprenyl)phenol 6-hydroxylase (prephenate) UbiU: Sps_04193; 2-(all-trans-polyprenyl)phenol 6-hydroxylase (prephenate) UbiV: Sps_04194.
7) 2-Methoxy-6-all-trans-polyprenyl-1,4-benzoquinol => 5-Methoxy-2-methyl-3-(all-trans-polyprenyl)benzene-1,4-diol. Reaction R09737 (Sps_03049), as in step 7 of reaction sequence 2.
8) 5-Methoxy-2-methyl-3-(all-trans-polyprenyl)benzene-1,4-diol => 3-Demethylubiquinol. 5-Methoxy-2-methyl-3-(all-trans-polyprenyl)benzene-1,4-diol + Prephenate + Acceptor <=> 3-Demethylubiquinol + Phenylpyruvate + CO2 + Reduced acceptor (R13441, EC 1.97.1.15). Catalysed by 2-(all-trans-polyprenyl)phenol 6-hydroxylase (prephenate) UbiU: Sps_04193; 2-(all-trans-polyprenyl)phenol 6-hydroxylase (prephenate) UbiV: Sps_04194.
9) 3-Demethylubiquinol => Ubiquinol. Reaction R12657 (Sps_00002, Sps_00811), as in step 9 of reaction sequence 2.

Further reactions:
Links 2-Polyprenyl-3-methyl-6-methoxy-1,4-benzoquinone and 2-Polyprenyl-3-methyl-5-hydroxy-6-methoxy-1,4-benzoquinone. 2-Polyprenyl-3-methyl-6-methoxy-1,4-benzoquinone + Reduced acceptor + Oxygen <=> 2-Polyprenyl-3-methyl-5-hydroxy-6-methoxy-1,4-benzoquinone + Acceptor + H2O (R08775, EC 1.14.13.-). Catalysed by 3-demethoxyubiquinol 3-hydroxylase: Sps_04360.
3-(4-Hydroxyphenyl)pyruvate => Homogentisate. 3-(4-Hydroxyphenyl)pyruvate + Oxygen <=> Homogentisate + CO2 (R02521, EC 1.13.11.27). Catalysed by 4-hydroxyphenylpyruvate dioxygenase: Sps_01431.
2-Polyprenyl-6-methoxyphenol + Oxygen <=> 2-Polyprenyl-6-methoxy-1,4-benzoquinone + H2O (R08773, EC 1.14.13.-). Catalysed by 2-octaprenyl-6-methoxyphenol hydroxylase: Sps_04852.
2-Polyprenyl-6-methoxy-1,4-benzoquinone + S-Adenosyl-L-methionine <=> 2-Polyprenyl-3-methyl-6-methoxy-1,4-benzoquinone + S-Adenosyl-L-homocysteine (R08774). Catalysed by demethylmenaquinone methyltransferase / 2-methoxy-6-polyprenyl-1,4-benzoquinol methylase: Sps_03049.

Other genes on the map:
Sps_04192: putative lipid carrier protein [K24843]

Name of this pathway: Ubiquinone and other terpenoid-quinone biosynthesis - Shewanella psychrophila
KEGG pathway spsw00130
Class: Metabolism > Metabolism of cofactors and vitamins

Ubiquinone (UQ), also called coenzyme Q, and plastoquinone (PQ) are electron carriers in oxidative phosphorylation and photosynthesis, respectively. The quinoid nucleus of ubiquinone is derived from the shikimate pathway; 4-hydroxybenzoate is directly formed from chorismate in bacteria, while it can be formed from either chorismate or tyrosine in yeast. The following biosynthesis of terpenoid moiety involves reactions of prenylation, decarboxylation, and three hydroxylations alternating with three methylations. The order of these reactions are somewhat different between bacteria and yeast. Phylloquinone (vitamin K1), menaquinone (vitamin K2), and tocopherol (vitamin E) are fat-soluble vitamins. Phylloquinone is a compound present in all photosynthetic plants serving as a cofactor for photosystem I-mediated electron transport. Menaquinone is an obligatory component of the electron-transfer pathway in bacteria.

Modules complete in this genome:
Menaquinone biosynthesis, chorismate (+ polyprenyl-PP) => menaquinol (M00116)
Ubiquinone biosynthesis, prokaryotes, chorismate (+ polyprenyl-PP) => ubiquinol (M00117)
Ubiquinone biosynthesis, O2-independent, prokaryotes, chorismate (+ polyprenyl-PP) => ubiquinol (M00989)
